Biosynthesis of ansamycins in Rahnella sp. (strain Y9602)
Subsystem of Path2Models BMID000000140253, a genome-scale metabolic model of Rahnella sp. (strain Y9602). It holds 1 reaction and 4 genes.
The model assigns no subsystems; reactions are grouped by the KEGG pathway of their KEGG reaction, so a group may be only a fragment of its pathway. Arrows are two-way because the pipeline did not curate directions.

- sedoheptulose 7-phosphate(2-) + 1-deoxy-1-imino-D-erythrose 4-phosphate <=> 3-amino-3-deoxy-D-fructose 6-phosphate + D-ribose 5-phosphate in the intracellular. sedoheptulose-7-phosphate:D-glyceraldehyde-3-phosphate glycolaldehydetransferase (EC 2.2.1.-, 2.2.1.1), encoded by Rahaq_1084 or Rahaq_1249 or Rahaq_1250 or Rahaq_3521. KEGG R06590.